One subsystem of Path2Models BMID000000142304, a genome-scale metabolic model of Thielavia terrestris (strain ATCC 38088 / NRRL 8126): 11 reactions and 14 genes.
The model assigns no subsystems; reactions are grouped by the KEGG pathway of their KEGG reaction, so a group may be only a fragment of its pathway. Arrows are two-way because the pipeline did not curate directions.

1. R04360, EC 1.1.1.101
   H(+) + NADPH + O-alkylglycerone phosphate <=> NADP(+) + 1-alkyl-sn-glycerol 3-phosphate  (intracellular)
   Genes: THITE_2114279
   KEGG R04360

2. 1-Alkyl-2-acetyl-sn-glycero-3-phosphocholine acetohydrolase, EC 3.1.1.47
   H(+) + 1-alkyl-sn-glycero-3-phosphocholine + acetate <=> 1-alkyl-2-acetyl-sn-glycero-3-phosphocholine + H2O  (intracellular)
   Genes: THITE_2107182 or THITE_2113973 or THITE_2118029 or THITE_2118270 or THITE_2119471 or THITE_2119570
   KEGG R04452

3. Acetyl-CoA:1-alkyl-sn-glycero-3-phosphocholine 2-O-acetyltransferase, EC 2.3.1.67
   1-alkyl-sn-glycero-3-phosphocholine + acetyl-CoA(4-) <=> CoA + 1-alkyl-2-acetyl-sn-glycero-3-phosphocholine  (intracellular)
   Genes: THITE_2119570 or THITE_2107182 or THITE_2113973 or THITE_2118029 or THITE_2118270 or THITE_2119471
   KEGG R03437

4. Plasmanylcholine 2-acylhydrolase, EC 3.1.1.4
   1-alkyl-sn-glycero-3-phosphocholine + fatty acid anion <=> 2-acyl-1-alkyl-sn-glycero-3-phosphocholine + H2O  (intracellular)
   Genes: THITE_2115438 or THITE_2116976
   KEGG R07387

5. Acyl-CoA:1-alkyl-sn-glycero-3-phosphocholine O-acyltransferase, EC 2.3.1.23, 2.3.1.63
   1-alkyl-sn-glycero-3-phosphocholine + acyl-CoA <=> CoA + 2-acyl-1-alkyl-sn-glycero-3-phosphocholine  (intracellular)
   Genes: THITE_2115438 or THITE_2116976
   KEGG R03438

6. 1-Alkyl-2-acyl-sn-glycero-3-phosphate phosphohydrolase, EC 3.1.3.4
   H2O + 2-Acyl-1-alkyl-sn-glycero-3-phosphate <=> 2 H(+) + phosphate + 1-alkyl-2-acyl-sn-glycerol  (intracellular)
   Genes: THITE_2113595
   KEGG R04162

7. Plasmenylethanolamine 2-acylhydrolase, EC 3.1.1.4
   1-(alk-1-enyl)-sn-glycero-3-phosphoethanolamine + fatty acid anion <=> 1-(alk-1-enyl)-2-acyl-sn-glycero-3-phosphoethanolamine + H2O  (intracellular)
   Genes: THITE_2115438 or THITE_2116976
   KEGG R07379

8. R07385, EC 3.1.4.4
   H(+) + 1-(alk-1-enyl)-2-acyl-sn-glycero-3-phosphoethanolamine + H2O <=> ethanolamine + 2-Acyl-1-(1-alkenyl)-sn-glycero-3-phosphate  (intracellular)
   Genes: THITE_2110791 or THITE_2115977 or THITE_2156422
   KEGG R07385

9. Plasmenylethanolamine ethanolamine phosphohydrolase, EC 3.1.4.3
   H(+) + phosphoethanolamine + 1-O-(alk-1-enyl)-2-O-acylglycerol <=> 1-(alk-1-enyl)-2-acyl-sn-glycero-3-phosphoethanolamine + H2O  (intracellular)
   Genes: THITE_38647
   KEGG R07381

10. Acyl-CoA:1-alkenylglycerophosphoethanolamine O-acyltransferase, EC 2.3.1.121
   CoA + 1-(alk-1-enyl)-2-acyl-sn-glycero-3-phosphoethanolamine <=> acyl-CoA + 1-(alk-1-enyl)-sn-glycero-3-phosphoethanolamine  (intracellular)
   Genes: THITE_2115438 or THITE_2116976
   KEGG R04413

11. R07384, EC 2.7.8.1
   H(+) + 1-(alk-1-enyl)-2-acyl-sn-glycero-3-phosphoethanolamine + CMP <=> 1-O-(alk-1-enyl)-2-O-acylglycerol + CDP-ethanolamine(1-)  (intracellular)
   Genes: THITE_38647
   KEGG R07384

Subsystem: Ether lipid metabolism